Glycerol degradation via glycerol kinase pathway in Asanoa hainanensis

Class: Polyol metabolism. Proteins placed by automatic annotation (unreviewed entries).

Sub-pathway: sn-glycerol 3-phosphate from glycerol
Step 1 of 1: glycerol kinase (EC 2.7.1.30). Genes: glpK (SAMN05421812_101408, A0A239GHG5), glpK (SAMN05421812_103423, A0A239KCD6)
  glycerol + ATP = sn-glycerol 3-phosphate + ADP + H(+) [RHEA:21644]
